Oxidative Phosphorylation in Arcanobacterium urinimassiliense Marseille P3248
Subsystem of EMBL GEMs Arcanobacterium urinimassiliense Marseille P3248, a genome-scale metabolic model of Arcanobacterium urinimassiliense Marseille P3248. It holds 6 reactions and 7 genes.
The model file names no subsystems; reactions are grouped by the subsystem or pathway that their identifiers have in BiGG, VMH, KEGG or MetaCyc, so a group may be only a fragment of its pathway.

- 2 H+ [cytosol] + 0.5 O2 [cytosol] + Ubiquinol-8 [cytosol] → H2O [cytosol] + Ubiquinone-8 [cytosol] + 2 H+ [extracellular space]. Cytochrome oxidase bd (ubiquinol-8: 2 protons), encoded by WP_073996538.1 and WP_073996539.1 and WP_073996540.1 and WP_084789923.1.
- H+ + Menaquinone 8 + NADH → Menaquinol 8 + NAD+ in the cytosol. NADH dehydrogenase (menaquinone-8 & 0 protons), encoded by WP_073996249.1.
- H+ + NADH + Ubiquinone-8 → NAD+ + Ubiquinol-8 in the cytosol. NADH dehydrogenase (ubiquinone-8 ), encoded by WP_073996249.1.
- H+ + NADPH + Oxidized thioredoxin → NADP+ + Reduced thioredoxin in the cytosol. Thioredoxin reductase (NADPH) (EC 1.8.1.9), encoded by WP_073995749.1 or WP_073996531.1.
- 2-Demethylmenaquinone 8 + H+ + NADH → 2-Demethylmenaquinol 8 + NAD+ in the cytosol. NADH dehydrogenase (demethylmenaquinone-8 & 0 protons), encoded by WP_073996249.1.
- 2-Demethylmenaquinol 8 [cytosol] + H+ [extracellular space] + Trimethylamine N-oxide [extracellular space] → 2-Demethylmenaquinone 8 [cytosol] + H2O [extracellular space] + Trimethylamine [extracellular space]. Trimethylamine N-oxide reductase (demethylmenaquinol 8), no gene assigned.